Organism: Tepidanaerobacter acetatoxydans Re1. Proteins placed by automatic annotation (unreviewed entries).

Sub-pathway: XMP from IMP
Step 1 of 1: IMP dehydrogenase (EC 1.1.1.205). Genes: guaB (TEPIRE1_2354, F4LRW9)
  IMP + NAD(+) + H2O = XMP + NADH + H(+) [RHEA:11708]

Pathway: XMP biosynthesis via de novo pathway (purine metabolism) in Tepidanaerobacter acetatoxydans Re1.
